(R)-mevalonate degradation in Flavobacterium urumqiense

Class: Metabolic intermediate metabolism. Proteins placed by automatic annotation (unreviewed entries).

Sub-pathway: (S)-3-hydroxy-3-methylglutaryl-CoA from (R)-mevalonate
Step 1 of 1: hydroxymethylglutaryl-CoA reductase (EC 1.1.1.88). Genes: SAMN04488130_101119 (A0A1H5S3X3)
  (R)-mevalonate + 2 NAD(+) + CoA = (3S)-3-hydroxy-3-methylglutaryl-CoA + 2 NADH + 2 H(+) [RHEA:14833]
